GMP biosynthesis in Thiothrix nivea DSM 5205

Class: Purine metabolism. Proteins placed by automatic annotation (unreviewed entries).

Sub-pathway: GMP from XMP (L-Gln route)
Step 1 of 1: GMP synthase (glutamine-hydrolyzing) (EC 6.3.5.2). Genes: guaA (Thini_0101, A0A656H8S8)
  XMP + L-glutamine + ATP + H2O = GMP + L-glutamate + AMP + diphosphate + 2 H(+) [RHEA:11680]
